Protein translocation > nucleus > nucleocytoplasmic transport > nuclear pore complex (NPC) > outer ring > scaffold nucleoporin (NUP96/MOS3)
Tripterygium wilfordii, MapMan bin assignment (PLAZA 5.0)

Identifier: 23.5.1.1.1.4
Parent bin: Protein translocation > nucleus > nucleocytoplasmic transport > nuclear pore complex (NPC) > outer ring

Genes assigned to this bin (2):
- TWI75G0972
- TWI12G1414
